Chromatin organisation > post-translational histone modification > histone methylation > lysine methylation > histone H3K36 methylation > histone H3K36 methylation reader (EML)
Manihot esculenta, MapMan bin assignment (MapMan store resource 540)

Identifier: 12.3.1.1.9.2
Parent bin: Chromatin organisation > post-translational histone modification > histone methylation > lysine methylation > histone H3K36 methylation

Genes assigned to this bin (6):
manes.08g046100 LOC110622099 LOC110603640 LOC110617269 LOC110631029 LOC110620993
